A KEGG organism pathway
Organism: Pseudomonas lundensis (Prokaryotes > Bacteria > other Gammaproteobacteria > Pseudomonas)
The steps and any description are KEGG's general ones. This genome's genes are matched to them by orthology.

[Reaction sequence 1 (genes listed for only part of it)]
1) Chorismate <=> 4-Hydroxybenzoate. 4-Hydroxybenzoate + Pyruvate <=> Chorismate (R01302, EC 4.1.3.40). Catalysed by chorismate lyase: AA042_09705.
2) 4-Hydroxybenzoate + all-trans-Polyprenyl diphosphate => 4-Hydroxy-3-polyprenylbenzoate. Reaction R05000. No gene is listed for this step.
3) 4-Hydroxy-3-polyprenylbenzoate => 2-Polyprenylphenol. 2-Polyprenylphenol + CO2 <=> 4-Hydroxy-3-polyprenylbenzoate (R04985, EC 4.1.1.98). Catalysed by 4-hydroxy-3-polyprenylbenzoate decarboxylase: AA042_11145; flavin prenyltransferase: AA042_06875.
4) 2-Polyprenylphenol => 2-Polyprenyl-6-hydroxyphenol. 2-Polyprenylphenol + NADPH + H+ + Oxygen <=> 2-Polyprenyl-6-hydroxyphenol + NADP+ + H2O (R08768, EC 1.14.13.240). Catalysed by 2-polyprenylphenol 6-hydroxylase: AA042_11235.
5) 2-Polyprenyl-6-hydroxyphenol => 2-Polyprenyl-6-methoxyphenol. 2-Polyprenyl-6-hydroxyphenol + S-Adenosyl-L-methionine <=> 2-Polyprenyl-6-methoxyphenol + S-Adenosyl-L-homocysteine (R08769, EC 2.1.1.222). Catalysed by 2-polyprenyl-6-hydroxyphenyl methylase / 3-demethylubiquinone-9 3-methyltransferase: AA042_01950.
6) 2-Polyprenyl-6-methoxyphenol => 2-Methoxy-6-all-trans-polyprenyl-1,4-benzoquinol. 2-Polyprenyl-6-methoxyphenol + Oxygen <=> 2-Methoxy-6-all-trans-polyprenyl-1,4-benzoquinol + H2O (R12658, EC 1.14.13.-). Catalysed by 2-octaprenyl-6-methoxyphenol hydroxylase: AA042_11230.
7) 2-Methoxy-6-all-trans-polyprenyl-1,4-benzoquinol => 5-Methoxy-2-methyl-3-(all-trans-polyprenyl)benzene-1,4-diol. S-Adenosyl-L-methionine + 2-Methoxy-6-all-trans-polyprenyl-1,4-benzoquinol <=> S-Adenosyl-L-homocysteine + 5-Methoxy-2-methyl-3-(all-trans-polyprenyl)benzene-1,4-diol (R09737, EC 2.1.1.201). Catalysed by demethylmenaquinone methyltransferase / 2-methoxy-6-polyprenyl-1,4-benzoquinol methylase: AA042_11895.
8) 5-Methoxy-2-methyl-3-(all-trans-polyprenyl)benzene-1,4-diol => 3-Demethylubiquinol. 5-Methoxy-2-methyl-3-(all-trans-polyprenyl)benzene-1,4-diol + Reduced acceptor + Oxygen <=> 3-Demethylubiquinol + Acceptor + H2O (R12067, EC 1.14.99.60). Catalysed by 3-demethoxyubiquinol 3-hydroxylase: AA042_07635.
9) 3-Demethylubiquinol => Ubiquinol. S-Adenosyl-L-methionine + 3-Demethylubiquinol <=> S-Adenosyl-L-homocysteine + Ubiquinol (R12657, EC 2.1.1.64). Catalysed by 2-polyprenyl-6-hydroxyphenyl methylase / 3-demethylubiquinone-9 3-methyltransferase: AA042_01950.

[Further reactions]
- 1,4-Dihydroxy-2-naphthoyl-CoA => 1,4-Dihydroxy-2-naphthoate. 1,4-Dihydroxy-2-naphthoyl-CoA + H2O <=> 1,4-Dihydroxy-2-naphthoate + CoA (R07262, EC 3.1.2.28). Catalysed by 1,4-dihydroxy-2-naphthoyl-CoA hydrolase: AA042_17725.
- Demethylmenaquinol => Menaquinol. Demethylmenaquinol + S-Adenosyl-L-methionine <=> Menaquinol + S-Adenosyl-L-homocysteine (R09736, EC 2.1.1.163). Catalysed by demethylmenaquinone methyltransferase / 2-methoxy-6-polyprenyl-1,4-benzoquinol methylase: AA042_11895.
- Phylloquinone => Phylloquinol. Phylloquinone + NADH + H+ <=> Phylloquinol + NAD+ (R03816, EC 1.6.5.2). Catalysed by NAD(P)H dehydrogenase (quinone): AA042_04065.
- Links 2-Polyprenyl-3-methyl-6-methoxy-1,4-benzoquinone and 2-Polyprenyl-3-methyl-5-hydroxy-6-methoxy-1,4-benzoquinone. 2-Polyprenyl-3-methyl-6-methoxy-1,4-benzoquinone + Reduced acceptor + Oxygen <=> 2-Polyprenyl-3-methyl-5-hydroxy-6-methoxy-1,4-benzoquinone + Acceptor + H2O (R08775, EC 1.14.13.-). Catalysed by 3-demethoxyubiquinol 3-hydroxylase: AA042_07635.
- Menaquinone => Menaquinol. Menaquinone + H+ + NADH <=> Menaquinol + NAD+ (R02964, EC 1.6.5.2). Catalysed by NAD(P)H dehydrogenase (quinone): AA042_04065.
- 3-(4-Hydroxyphenyl)pyruvate => Homogentisate. 3-(4-Hydroxyphenyl)pyruvate + Oxygen <=> Homogentisate + CO2 (R02521, EC 1.13.11.27). Catalysed by 4-hydroxyphenylpyruvate dioxygenase: AA042_20765.
- 4-Hydroxybenzoyl-CoA => 4-Hydroxybenzoate. 4-Hydroxybenzoyl-CoA + H2O <=> 4-Hydroxybenzoate + CoA (R01301, EC 3.1.2.23). Catalysed by 4-hydroxybenzoyl-CoA thioesterase: AA042_17045.
- 2-Polyprenyl-6-methoxyphenol + Oxygen <=> 2-Polyprenyl-6-methoxy-1,4-benzoquinone + H2O (R08773, EC 1.14.13.-). Catalysed by 2-octaprenyl-6-methoxyphenol hydroxylase: AA042_11230.
- 2-Polyprenyl-6-methoxy-1,4-benzoquinone + S-Adenosyl-L-methionine <=> 2-Polyprenyl-3-methyl-6-methoxy-1,4-benzoquinone + S-Adenosyl-L-homocysteine (R08774). Catalysed by demethylmenaquinone methyltransferase / 2-methoxy-6-polyprenyl-1,4-benzoquinol methylase: AA042_11895.

[Compounds on the reference map, across all species]
L-Tyrosine; 4-Hydroxybenzoate; p-Coumaroyl-CoA; Chorismate; Geranyl diphosphate; Geranylgeranyl diphosphate; Ubiquinol; trans-Cinnamate; Homogentisate; 4-Coumarate; Menaquinone; Isochorismate; 3-(4-Hydroxyphenyl)pyruvate; Phylloquinone; alpha-Tocopherol; gamma-Tocopherol; 2-Succinylbenzoate; 4-Hydroxybenzoyl-CoA; 2-Succinylbenzoyl-CoA; Phylloquinol; 1,4-Dihydroxy-2-naphthoate; (R)-3-(4-Hydroxyphenyl)lactate; 4-(beta-D-Glucosyloxy)benzoate; all-trans-Nonaprenyl diphosphate; Phytyl diphosphate; 2-Polyprenylphenol; (1R,6R)-6-Hydroxy-2-succinylcyclohexa-2,4-diene-1-carboxylate; Menaquinol; all-trans-Polyprenyl diphosphate; 4-Hydroxy-3-polyprenylbenzoate; Vitamin K1 epoxide; Spirodilactone; Geranylhydroquinone; 2-Phytyl-1,4-naphthoquinone; delta-Tocopherol; beta-Tocopherol; alpha-Tocotrienol; beta-Tocotrienol; gamma-Tocotrienol; delta-Tocotrienol; 1,4-Dihydroxy-2-naphthoyl-CoA; 2-Methyl-6-phytylquinol; 2,3-Dimethyl-5-phytylquinol; 2-Succinyl-5-enolpyruvyl-6-hydroxy-3-cyclohexene-1-carboxylate; Plastoquinol-9; Futalosine; Dehypoxanthine futalosine; Cyclic dehypoxanthine futalosine; 1,4-Dihydroxy-6-naphthoate; Shikonin; 2-Polyprenyl-6-hydroxyphenol; 2-Polyprenyl-6-methoxyphenol; 3,4-Dihydroxy-5-polyprenylbenzoate; 3-Methoxy-4-hydroxy-5-polyprenylbenzoate; 2-Methyl-6-solanyl-1,4-benzoquinol; Geranyl-hydroxybenzoate; 3''-Hydroxy-geranylhydroquinone; Deoxyshikonin; Dihydroechinofuran; Dihydroshikonofuran; Demethylmenaquinol; 2-Methoxy-6-all-trans-polyprenyl-1,4-benzoquinol; 5-Methoxy-2-methyl-3-(all-trans-polyprenyl)benzene-1,4-diol; 2,3-Epoxymenaquinone; 6-Geranylgeranyl-2-methylbenzene-1,4-diol; 6-Geranylgeranyl-2,3-dimethylbenzene-1,4-diol; 3-[(1-Carboxyvinyl)oxy]benzoate; 6-Amino-6-deoxyfutalosine; Demethylphylloquinol; 3-Demethylubiquinol; 2-Carboxy-1,4-naphthoquinone

This pathway is Ubiquinone and other terpenoid-quinone biosynthesis - Pseudomonas lundensis.
KEGG pathway plq00130
Class: Metabolism > Metabolism of cofactors and vitamins

Ubiquinone (UQ), also called coenzyme Q, and plastoquinone (PQ) are electron carriers in oxidative phosphorylation and photosynthesis, respectively. The quinoid nucleus of ubiquinone is derived from the shikimate pathway; 4-hydroxybenzoate is directly formed from chorismate in bacteria, while it can be formed from either chorismate or tyrosine in yeast. The following biosynthesis of terpenoid moiety involves reactions of prenylation, decarboxylation, and three hydroxylations alternating with three methylations. The order of these reactions are somewhat different between bacteria and yeast. Phylloquinone (vitamin K1), menaquinone (vitamin K2), and tocopherol (vitamin E) are fat-soluble vitamins. Phylloquinone is a compound present in all photosynthetic plants serving as a cofactor for photosystem I-mediated electron transport. Menaquinone is an obligatory component of the electron-transfer pathway in bacteria.

[Related pathways]
- Oxidative phosphorylation; Phenylalanine, tyrosine and tryptophan biosynthesis; Terpenoid backbone biosynthesis
